Pentose phosphate pathway in Legionella wadsworthii DSM 21896 ATCC 33877
Subsystem of EMBL GEMs Legionella wadsworthii DSM 21896 ATCC 33877, a genome-scale metabolic model of Legionella wadsworthii DSM 21896 ATCC 33877. It holds 9 reactions and 10 genes.
The model file names no subsystems; reactions are grouped by the subsystem or pathway that their identifiers have in BiGG, VMH, KEGG or MetaCyc, so a group may be only a fragment of its pathway.

- D-Glucose 6-phosphate + NADP+ <-> 6-phospho-D-glucono-1,5-lactone + H+ + NADPH in the cytosol. Glucose 6-phosphate dehydrogenase (EC 1.1.1.49), encoded by WP_031563473.1.
- 6-phospho-D-glucono-1,5-lactone + H2O -> 6-Phospho-D-gluconate + H+ in the cytosol. 6-phosphogluconolactonase (EC 3.1.1.31), encoded by WP_031563475.1.
- 6-Phospho-D-gluconate -> 2-Dehydro-3-deoxy-D-gluconate 6-phosphate + H2O in the cytosol. 6-phosphogluconate dehydratase (EC 4.2.1.12), encoded by WP_031563477.1.
- 2-Dehydro-3-deoxy-D-gluconate 6-phosphate -> Glyceraldehyde 3-phosphate + Pyruvate in the cytosol. 2-dehydro-3-deoxy-phosphogluconate aldolase (EC 4.1.2.55), encoded by WP_031563480.1 or WP_031565075.1.
- Alpha-D-Ribose 5-phosphate + D-Xylulose 5-phosphate <-> Glyceraldehyde 3-phosphate + Sedoheptulose 7-phosphate in the cytosol. Transketolase (EC 2.2.1.1), encoded by WP_031566510.1.
- D-Erythrose 4-phosphate + D-Xylulose 5-phosphate <-> D-Fructose 6-phosphate + Glyceraldehyde 3-phosphate in the cytosol. Transketolase (EC 2.2.1.1), encoded by WP_031566510.1.
- D-Glucose 6-phosphate <-> Beta D glucose 6 phosphate in the cytosol. Glucose 6 phosphate isomerase (EC 5.3.1.9), encoded by WP_031567811.1.
- Alpha-D-Ribose 5-phosphate <-> D-Ribulose 5-phosphate in the cytosol. Ribose-5-phosphate isomerase (EC 5.3.1.6), encoded by WP_031565833.1 or WP_031566619.1.
- D-Ribulose 5-phosphate <-> D-Xylulose 5-phosphate in the cytosol. Ribulose 5-phosphate 3-epimerase (EC 5.1.3.1), encoded by WP_031563807.1.

Genes: WP_031563480.1, WP_031565075.1, WP_031563477.1, WP_031563473.1, WP_031567811.1, WP_031563475.1, WP_031563807.1, WP_031565833.1, WP_031566619.1, WP_031566510.1